secondary metabolism > phenylpropanoids > unspecified
Eucalyptus grandis, MapMan bin assignment (MapMan 3, Phytozome 201)

Identifier: 16.2.99.1045
Parent bin: secondary metabolism > phenylpropanoids > unspecified

Genes assigned to this bin (1):
- benzoylformic acid
